Glycine biosynthesis in Rahnella contaminans

Class: Amino-acid biosynthesis. Proteins placed by automatic annotation (unreviewed entries).

Sub-pathway: glycine from L-serine
Step 1 of 1: glycine hydroxymethyltransferase (EC 2.1.2.1). Genes: glyA (GW579_08450, A0A6M2B311)
  (6R)-5,10-methylene-5,6,7,8-tetrahydrofolate + glycine + H2O = (6S)-5,6,7,8-tetrahydrofolate + L-serine [RHEA:15481]
